One subsystem of Path2Models BMID000000140267, a genome-scale metabolic model of Korarchaeum cryptofilum (strain OPF8): 1 reaction and 1 gene.
The model assigns no subsystems; reactions are grouped by the KEGG pathway of their KEGG reaction, so a group may be only a fragment of its pathway. Arrows are two-way because the pipeline did not curate directions.

- Dolichyl diphosphate + MNXM9288 ⇌ Protein asparagine + MNXM9308 in the intracellular. R05976_c (EC 2.4.99.18), encoded by KCR_RS05455. KEGG R05976.

Subsystem: Various types of N-glycan biosynthesis